Organism: Homo sapiens

Components:
- EIF3D (Eukaryotic translation initiation factor 3 subunit D, UniProt O15371)
- PRH1 (Salivary acidic proline-rich phosphoprotein 1/2, UniProt P02810)
- TUSC1 (Tumor suppressor candidate gene 1 protein, UniProt Q2TAM9)

hu.MAP: huMAP3_13600.1
Evidence: machine learning method evidence used in automatic assertion (ECO:0008004)

Complex: Predicted complex EIF3D-PRH1-TUSC1
Complex Portal accession: CPX-25534